Phenylalanine metabolism in Methylobacterium sp. 4-46
Subsystem of KBase model GCF_000019365.1, a genome-scale metabolic model of Methylobacterium sp. 4-46. It holds 6 reactions and 14 genes.
The model file names no subsystems; reactions are grouped by the subsystem or pathway that their identifiers have in BiGG, VMH, KEGG or MetaCyc, so a group may be only a fragment of its pathway.

- H2O + H+ + 2-Phenylacetamide <=> NH3 + PACT in the cytosol. 2-phenylacetamide amidohydrolase (EC 3.5.1.4), encoded by M446_RS02945 and M446_RS25130.
- L-Phenylalanine + H+ => CO2 + Phenethylamine in the cytosol. L-phenylalanine carboxy-lyase (phenylethylamine-forming) (EC 4.1.1.28, 4.1.1.53), encoded by M446_RS09235.
- NAD + 4 H+ + (3S)-3-Hydroxyadipyl-CoA <=> NADH + 3-Oxoadipyl-CoA in the cytosol. (S)-3-hydroxyacyl-CoA:NAD+ oxidoreductase (EC 1.1.1.157, 1.1.1.35), encoded by M446_RS09620 and M446_RS22260 and M446_RS04320 and M446_RS01130 and M446_RS15800 and M446_RS15720 and M446_RS21590.
- H2O + Oxopent-4-enoate => 4-Hydroxy-2-oxovalerate in the cytosol. 2-oxopent-4-enoate hydratase (EC 4.2.1.80), encoded by M446_RS17185 and M446_RS18820.
- 2-Oxoglutarate + L-Phenylalanine <=> L-Glutamate + Phenylpyruvate in the cytosol. L-Phenylalanine:2-oxoglutarate aminotransferase (EC 2.6.1.1, 2.6.1.5, 2.6.1.57), encoded by M446_RS25345.
- O2 + Phenylpyruvate => CO2 + 2-Hydroxyphenylacetate in the cytosol. Phenylpyruvate:oxygen oxidoreductase (hydroxylating,decarboxylating) (EC 1.13.11.27), encoded by M446_RS22850.

Genes: M446_RS02945, M446_RS25130, M446_RS22850, M446_RS09235, M446_RS09620, M446_RS22260, M446_RS04320, M446_RS01130, M446_RS15800, M446_RS15720, M446_RS21590, M446_RS17185, M446_RS18820, M446_RS25345